MapMan bin: Protein modification > phosphorylation > TKL protein kinase superfamily > protein kinase (DUF26)
Species: Solanum lycopersicum
Database: MapMan bin assignment (PLAZA 5.0)
Identifier: 18.4.1.17
Parent bin: Protein modification > phosphorylation > TKL protein kinase superfamily

Genes assigned to this bin (13):
- LOC101264991 (cysteine-rich receptor-like protein kinase 26)
- LOC101262201 (cysteine-rich receptor-like protein kinase 25)
- LOC101247387 (cold-responsive protein kinase 1)
- Solyc01g007960.3
- Solyc02g080010.2
- Solyc01g007970.2
- LOC101264083 (cysteine-rich receptor-like protein kinase 10)
- Solyc01g007980.4
- LOC101264391 (cysteine-rich receptor-like protein kinase 10)
- Solyc02g067780.3
- LOC101244663 (cysteine-rich receptor-like protein kinase 2)
- LOC101250536 (cysteine-rich receptor-like protein kinase 2)
- LOC101256440 (cysteine-rich receptor-like protein kinase 42)
